# Exopolysaccharide biosynthesis - Brevundimonas vancanneytii
KEGG pathway bvy00543
Organism: Brevundimonas vancanneytii (Prokaryotes > Bacteria > Alphaproteobacteria > Brevundimonas)
Genes are placed on KEGG's reference pathway by orthology. The organism may not use every step.
Class: Metabolism > Glycan biosynthesis and metabolism

Genes
- wcaJ (NCTC9239_01291): Putative colanic biosynthesis UDP-glucose lipid carrier transferase [K20997]
- icaA (NCTC9239_02388): Poly-beta-1,6-N-acetyl-D-glucosamine synthase [K11936; EC 2.4.1.-]
- cysE (NCTC9239_02012): Serine acetyltransferase [K00640; EC 2.3.1.30]
